Organism: Zea mays CML228
Source: MaizeGDB_E2P2_CML228 E2P2 pathway table (computationally predicted pathway/genome database)

Reaction steps:
1. S-adenosyl-L-methionine + uroporphyrinogen-III => H+ + S-adenosyl-L-homocysteine + precorrin-1 (EC 2.1.1.107)
   no enzyme is linked to this step in the database
2. S-adenosyl-L-methionine + precorrin-1 => S-adenosyl-L-homocysteine + precorrin-2 (EC 2.1.1.107)
   no enzyme is linked to this step in the database
3. precorrin-2 + NAD+ => 2 H+ + sirohydrochlorin + NADH (EC 1.3.1.76)
   no enzyme is linked to this step in the database
4. sirohydrochlorin + Fe2+ => 2 H+ + siroheme (EC 4.99.1.4)
   enzyme: sirohydrochlorin ferrochelatase, encoded by Zm00022ab072960, Zm00022ab085690

Genes (2): Zm00022ab072960, Zm00022ab085690

Pathway name: siroheme biosynthesis

Identifier: PWY-5194
Pathway class: Porphyrin Compound Biosynthesis
Part of: superpathway of proto- and siroheme biosynthesis
Linked pathways: uroporphyrinogen-III -> tetrapyrrole biosynthesis I (from glutamate)
Evidence in the reference record: experimental

Summary (from the reference record of this pathway):
General background: Siroheme is an iron-containing isobacteriochlorin, a modified tetrapyrrole similar in structure to both heme and chlorophyll that was discovered in 1973 [PMID 4583265]. Siroheme is covalently coupled to an iron-sulfur cluster ([FeS]) to form an electronically integrated metallo-cofactor for delivering electrons to substrate. Siroheme biosynthesis starts by the same route as other tetrapyrroles (see tetrapyrrole biosynthesis I (from glutamate)) and branches out on the intermediate uroporphyrinogen-III. Methylation of uroporphyrinogen-III directs it toward siroheme biosynthesis (this pathway), a heme-like prosthetic group that is found in only two but indispensable plant enzymes, sulfite and nitrite reductases [PMID 9006913]. On the other side decarboxylation of uroporphyrinogen-III results in chlorophyllide a biosynthesis I (aerobic, light-dependent) [PMID 14633982] and/or heme biosynthesis II (anaerobic) [PMID 17416636]. About the pathway: For siroheme synthesis, methylation occurs at positions 2 and 7, forming dihydrosirohydrochlorin (also known as precorrin-2) [PMID 8953249] [PMID 9006913]. The enzyme that catalyzes this reaction(s), uroporphyrin III methyltransferase, requires S-adenosyl-L-methionine as a methyl donor, and has been located in the chloroplast which coincides with the localization of other tetrapyrrole biosynthetic enzymes as well as sulfite and nitrite reductase, for which siroheme constitutes a prosthetic group. For instance, through nitrate metabolism many diverse responses at the mRNA level in Arabidopsis thaliana have been demonstrated to occur that involve various enzymes of essential metabolic and signaling pathways [PMID 10948265]. In contrast to the trifunctional counterpart enzyme in bacteria the corresponding steps in plants are catalyzed by single enzymes [PMID 9006913]. The second step of the three step pathway to siroheme, the oxidation of precorrin-2 to sirohydrochlorin is catalyzed by precorrin-2 dehydrogenase, an enzyme that has not yet been characterized in plants. The final step, the chalation of ferrous iron to sirohydrochlorin forming siroheme is catalyzed by sirohydrochlorin ferrochelatase possessing an integral Fe-S center which has been discussed as indication to the close association with the metabolism of sulfur and iron [PMID 15545265].
